MapMan bin: Vesicle trafficking > post-Golgi trafficking > vesicle tethering > RAB5-RAB7-dependent pathway > RAB5 canonical effector (EREX)
Species: Carpinus fangiana
Database: MapMan bin assignment (PLAZA 5.0)
Identifier: 22.3.4.5.3
Parent bin: Vesicle trafficking > post-Golgi trafficking > vesicle tethering > RAB5-RAB7-dependent pathway

Genes assigned to this bin (2):
- Cfa001951
- Cfa013131
